EMBL GEMs Sulfurimonas autotrophica DSM 16294: 4 hydroxyphenylacetate catabolism
Organism: Sulfurimonas autotrophica DSM 16294
7 reactions and 1 gene.
The model file names no subsystems; reactions are grouped by the subsystem or pathway that their identifiers have in BiGG, VMH, KEGG or MetaCyc, so a group may be only a fragment of its pathway.

- Flavin adenine dinucleotide reduced + O2 + 4-Hydroxyphenylacetate => Flavin adenine dinucleotide oxidized + H2O + 3-4-Dihydroxyphenylacetate in the cytosol. 4 hydroxyphenylacetate 3 monooxygenase FADH2 (EC 1.14.14.9), no gene assigned.
- O2 + 3-4-Dihydroxyphenylacetate => H+ + 2-Hydroxy-5-carboxymethylmuconate-Semialdehyde in the cytosol. 3 4 dihydroxyphenylacetate 2 3 dioxygenase (EC 1.13.11.15), no gene assigned.
- H2O + Nicotinamide adenine dinucleotide + 2-Hydroxy-5-carboxymethylmuconate-Semialdehyde => 2 H+ + Nicotinamide adenine dinucleotide - reduced + 5-Carboxymethyl-2-hydroxymuconate in the cytosol. 4 carboxy 2 hydroxymuconate 6 semialdehyde dehydrogenase (EC 1.2.1.60), no gene assigned.
- 5-Carboxymethyl-2-hydroxymuconate => 5-Carboxy-2-oxohept-3-enedioate in the cytosol. 5 carboxymethyl 2 hydroxymuconate delta isomerase (EC 5.3.3.10), encoded by WP_013326962.1.
- H+ + 5-Carboxy-2-oxohept-3-enedioate => CO2 + 2-Hydroxyhepta-2-4-dienedioate in the cytosol. 5 carboxy 2 oxohept 3 enedioate decarboxylation, no gene assigned.
- H2O + 2-Hydroxyhepta-2-4-dienedioate => 4-Hydroxy-2-ketopimelate in the cytosol. 2hh24dd hydratase, no gene assigned.
- 4-Hydroxy-2-ketopimelate => Pyruvate + Succinic semialdehyde in the cytosol. 4h2kpi Lyase (EC 4.1.2.52), no gene assigned.